Organism: Streptomyces lincolnensis. Proteins placed by automatic annotation (unreviewed entries).

Sub-pathway: heme O from protoheme
Step 1 of 1: heme o synthase (EC 2.5.1.141). Genes: ctaB (SLINC_2230, A0A1B1M7F5)
  heme b + (2E,6E)-farnesyl diphosphate + H2O = Fe(II)-heme o + diphosphate [RHEA:28070]

Pathway: heme O biosynthesis (porphyrin-containing compound metabolism) in Streptomyces lincolnensis.
